Phvul.001G140100 targets
Phaseolus vulgaris, PlantRegMap

Method: promoter motif matches that lie in conserved elements or pass the FunTFBS conservation filter

Targets with a functional binding site (FunTFBS) (25):
Phvul.011G129000, Phvul.005G139300, Phvul.008G081800, Phvul.003G113800, Phvul.001G160900, Phvul.009G138900, Phvul.003G065100, Phvul.003G147800, Phvul.003G075700, Phvul.001G018800, Phvul.008G233900, Phvul.001G089200, Phvul.003G285700, Phvul.011G069800, Phvul.002G009200, Phvul.011G106300, Phvul.006G139600, Phvul.008G201400, Phvul.007G175300, Phvul.002G110900, Phvul.008G242900, Phvul.007G253900, Phvul.006G028500, Phvul.008G145900, Phvul.008G035700

Targets with a motif in a conserved element (101):
Phvul.001G022200, Phvul.001G052600, Phvul.001G094800, Phvul.001G096100, Phvul.001G103400, Phvul.001G195600, Phvul.001G230300, Phvul.002G014400, Phvul.002G027100, Phvul.002G055700, Phvul.002G087000, Phvul.002G222100, Phvul.002G260700, Phvul.002G264200, Phvul.002G301400, Phvul.003G017200, Phvul.003G056000, Phvul.003G064400, Phvul.003G073800, Phvul.003G094300, Phvul.003G115800, Phvul.003G117600, Phvul.003G119700, Phvul.003G141200, Phvul.003G146600,
Phvul.003G224300, Phvul.003G228700, Phvul.003G259400, Phvul.004G023100, Phvul.004G121900, Phvul.004G125900, Phvul.004G156100, Phvul.005G029800, Phvul.005G040800, Phvul.005G040900, Phvul.005G048600, Phvul.005G084600, Phvul.005G094500, Phvul.005G125000, Phvul.005G129700, Phvul.005G132300, Phvul.005G139600, Phvul.005G176600, Phvul.006G058100, Phvul.006G058800, Phvul.006G062200, Phvul.006G089000, Phvul.006G102100, Phvul.006G120500, Phvul.006G131400,
Phvul.006G161600, Phvul.006G183200, Phvul.006G198300, Phvul.006G208600, Phvul.006G216100, Phvul.007G026700, Phvul.007G072800, Phvul.007G083500, Phvul.007G102100, Phvul.007G124300, Phvul.007G145100, Phvul.007G162500, Phvul.007G268100, Phvul.007G277300, Phvul.008G005500, Phvul.008G041100, Phvul.008G061000, Phvul.008G092800, Phvul.008G115800, Phvul.008G155400, Phvul.008G213400, Phvul.008G220400, Phvul.008G226400, Phvul.008G235600, Phvul.008G236000,
Phvul.008G246000, Phvul.009G022200, Phvul.009G069300, Phvul.009G086900, Phvul.009G124100, Phvul.009G128300, Phvul.009G185500, Phvul.009G187200, Phvul.009G201400, Phvul.009G208500, Phvul.009G222000, Phvul.009G251600, Phvul.009G254000, Phvul.010G112100, Phvul.010G119700, Phvul.011G005700, Phvul.011G033200, Phvul.011G040700, Phvul.011G054800, Phvul.011G067600, Phvul.011G067700, Phvul.011G069000, Phvul.011G086500, Phvul.011G120900, Phvul.011G127500,
Phvul.011G164900
